Organism: Mus musculus (translated from human by orthology)

Regulation collected from pathway and interaction resources:
[this gene product] acts on [this gene product] [HINT, Kinexus, iPTMnet; PMID 26769964, 12764134]

Target: Prkg2
Identifier: Q8CAH8